Organism: Tripterygium wilfordii
Source: MapMan bin assignment (PLAZA 5.0)

Purines (74):
TWI31G0078, TWI36G0855, TWI14G1107, TWI15G1214, TWI74G1614, TWI38G2380, TWI63G1548, TWI12G1471, TWI53G1422, TWI60G0060, TWI38G1891, TWI77G0702, TWI34G0448, TWI81G0477, TWI36G1157, TWI12G0332, TWI34G1792, TWI56G1486, TWI74G0675, TWI63G1354, TWI56G1445, TWI38G1686, TWI81G0941, TWI38G0407, TWI63G0829,
TWI59G0396, TWI15G1200, TWI09G0813, TWI53G0331, TWI63G1673, TWI14G0327, TWI36G1069, TWI53G1076, TWI39G0434, TWI75G0372, TWI53G1268, TWI60G1299, TWI12G1087, TWI38G2194, TWI79G1598, TWI53G1626, TWI81G0763, TWI36G0788, TWI32G1160, TWI53G1142, TWI77G0619, TWI09G0474, TWI59G0917, TWI38G0011, TWI53G0211,
TWI38G1065, TWI36G0441, TWI74G0630, TWI09G1633, TWI60G0542, TWI34G0807, TWI60G1127, TWI56G1415, TWI63G0224, TWI12G1476, TWI09G1345, TWI56G1443, TWI53G0714, TWI12G0859, TWI79G0436, TWI77G0194, TWI32G0416, TWI34G0301, TWI79G0306, TWI18G1054, TWI79G0659, TWI39G0440, TWI74G1434, TWI38G1632

Pyrimidines (35):
TWI12G0558, TWI15G0448, TWI18G0085, TWI18G0219, TWI23G1125, TWI23G1216, TWI31G0066, TWI31G0121, TWI31G0613, TWI31G0625, TWI32G1006, TWI34G0516, TWI36G0054, TWI36G0358, TWI38G0920, TWI38G1406, TWI38G1522, TWI38G1671, TWI39G0679, TWI39G1031, TWI53G0925, TWI53G1392, TWI59G0041, TWI59G0405, TWI59G1085,
TWI63G0565, TWI74G0939, TWI74G1415, TWI74G1525, TWI75G0848, TWI77G0204, TWI79G1476, TWI79G1638, TWI79G1680, TWI81G0098

Deoxynucleotides (24):
TWI12G0235, TWI14G0176, TWI14G0232, TWI15G0737, TWI18G0345, TWI31G0187, TWI32G0857, TWI34G0477, TWI34G1810, TWI36G0082, TWI36G0248, TWI38G1144, TWI39G0856, TWI39G0919, TWI53G2076, TWI56G0048, TWI56G0688, TWI59G0401, TWI59G0907, TWI63G1235, TWI75G1127, TWI75G1590, TWI79G0568, TWI81G1040

MapMan bin: Nucleotide metabolism
Identifier: 6
Child terms with annotated genes: Nucleotide metabolism > purines (74); Nucleotide metabolism > pyrimidines (35); Nucleotide metabolism > deoxynucleotides (24)
